Iron-sulfur cluster biosynthesis in Magnetovibrio blakemorei

Class: Cofactor biosynthesis. Proteins placed by automatic annotation (unreviewed entries).

Member: cysteine desulfurase (EC 2.8.1.7). Genes: iscS (BEN30_15190, A0A1E5Q4Q3)
  (sulfur carrier)-H + L-cysteine = (sulfur carrier)-SH + L-alanine [RHEA:43892]
